Protoporphyrin-IX biosynthesis in Legionella pneumophila subsp. pneumophila str. Philadelphia 1

Class: Porphyrin-containing compound metabolism. Proteins placed by automatic annotation (unreviewed entries).

Sub-pathway: coproporphyrinogen-III from 5-aminolevulinate
Step 1 of 4: porphobilinogen synthase (EC 4.2.1.24). Genes: hemB (lpg1808, Q5ZUJ0)
  2 5-aminolevulinate = porphobilinogen + 2 H2O + H(+) [RHEA:24064]
Step 3 of 4: uroporphyrinogen-III synthase (EC 4.2.1.75). Genes: lpg2736 (Q5ZRY5)
  hydroxymethylbilane = uroporphyrinogen III + H2O [RHEA:18965]

Sub-pathway: protoporphyrin-IX from protoporphyrinogen-IX
Step 1 of 1. Genes: lpg1536 (Q5ZVA4)
  protoporphyrinogen IX + 3 A = protoporphyrin IX + 3 AH2 [RHEA:62000]
